One subsystem of KBase model GCF_000012345.1, a genome-scale metabolic model of Candidatus Pelagibacter ubique HTCC1062: 3 reactions and 3 genes.
The model file names no subsystems; reactions are grouped by the subsystem or pathway that their identifiers have in BiGG, VMH, KEGG or MetaCyc, so a group may be only a fragment of its pathway.

1. D-Mannose 6-phosphate 1,6-phosphomutase, EC 5.4.2.8
   D-mannose-6-phosphate ⇌ D-Mannose1-phosphate  (cytosol)
   Genes: SAR11_RS05820

2. GDP:D-mannose-1-phosphate guanylyltransferase, EC 2.7.7.22
   GDP + D-Mannose1-phosphate ⇌ Phosphate + GDP-mannose  (cytosol)
   Genes: SAR11_RS04810

3. GDP-mannose 4,6-hydro-lyase (GDP-4-dehydro-6-deoxy-D-mannose-forming), EC 4.2.1.47
   GDP-mannose → H2O + GDP-4-dehydro-D-rhamnose  (cytosol)
   Genes: gmd

Subsystem: Fructose and mannose metabolism